A KEGG organism pathway
Organism: Mycobacterium florentinum (Prokaryotes > Bacteria > Actinomycetota > Mycobacterium)
Derived from the reference map by orthology, which does not show that the pathway is active here.

## Reactions
Dolichyl phosphate D-mannose + [Protein]-L-serine => (Man)1 (Ser/Thr)1. Dolichyl phosphate D-mannose + [Protein]-L-serine <=> Dolichyl phosphate + G13027 (R07620, EC 2.4.1.109). Catalysed by dolichyl-phosphate-mannose-protein mannosyltransferase: MFLOJ_46320.

The pathway described above: Mannose type O-glycan biosynthesis - Mycobacterium florentinum
KEGG pathway mfj00515
Class: Metabolism > Glycan biosynthesis and metabolism

Biosynthesis of mammalian O-mannosyl glycans is initiated by the transfer of mannose from mannose-P-Dol to serine or threonine residue, followed by extensions with N-acetylglucosamine (GlcNAc) and galactose (Gal) to generate core M1, M2 and M3 glycans. Core M1 and M2 glycans can then be further attached by fucose residues, sialic acid terminals and sulfatded glucuroinc acid terminals. Core M3 glycan is involved in the synthesis of alpha-dystroglycan, a heavily glycosylated protein found in muscle and brain tissues. Core M3 glycan contains a tandem repeat of ribitol 5-phosphate (Rbo5P) and -alpha3-GlcA-beta3-Xyl- repeating structures. Defects of genes encoding core glycans and modified core M3 glycans are associated with various congenital diseases, such as muscular dystrophies caused by reduced O-mannosylation of alpha-dystroglycan in skeletal muscles.
